Agmatine biosynthesis in Kluyvera genomosp. 3

Class: Amine and polyamine biosynthesis. Proteins placed by automatic annotation (unreviewed entries).

Sub-pathway: agmatine from L-arginine
Step 1 of 1: arginine decarboxylase (EC 4.1.1.19). Genes: speA (GY169_04105, A0A6G9RI89)
  L-arginine + H(+) = agmatine + CO2 [RHEA:17641]
